CMP-3-deoxy-D-manno-octulosonate biosynthesis in Bordetella genomosp. 12

Class: Nucleotide-sugar biosynthesis. Proteins placed by automatic annotation (unreviewed entries).

Sub-pathway: CMP-3-deoxy-D-manno-octulosonate from 3-deoxy-D-manno-octulosonate and CTP
Step 1 of 1: 3-deoxy-manno-octulosonate cytidylyltransferase (EC 2.7.7.38). Genes: kdsB (CAL22_08290, A0A261VLI5)
  3-deoxy-alpha-D-manno-oct-2-ulosonate + CTP = CMP-3-deoxy-beta-D-manno-octulosonate + diphosphate [RHEA:23448]
